Methionine biosynthesis in Kiritimatiella glycovorans L21-Fru-AB

Genome GCF_001017655.1 (Other_Bacteria); 8 of 10 orthologous groups present.

- ThrA, Homoserine dehydrogenase (COG0460; EC 1.1.1.3): L21SP4_RS07060 (WP_074041563.1, 431 aa)
  (1) L-homoserine + NAD(+) = L-aspartate 4-semialdehyde + NADH + H(+). (2) L-homoserine + NADP(+) = L-aspartate 4-semialdehyde + NADPH + H(+)
- MetC, Cystathionine gamma-synthase (COG0626; EC 2.5.1.48): L21SP4_RS00565 (WP_052880837.1, 71 aa)
  O-succinyl-L-homoserine + L-cysteine = L,L-cystathionine + succinate + H(+)
- MET2, Homoserine O-acetyltransferase (COG2021; EC 2.3.1.31): L21SP4_RS04790 (WP_052881591.1, 382 aa)
  L-homoserine + acetyl-CoA = O-acetyl-L-homoserine + CoA
- MET17, O-acetylhomoserine sulfhydrylase (COG2873; EC 2.5.1.49): L21SP4_RS04795 (WP_052881592.1, 430 aa)
  O-acetyl-L-homoserine + methanethiol = L-methionine + acetate + H(+)
- MetE, Methionine synthase II (cobalamin-independent) (COG0620; EC 2.1.1.14): L21SP4_RS03470 (WP_052881353.1, 771 aa)
  5-methyltetrahydropteroyltri-L-glutamate + L-homocysteine = tetrahydropteroyltri-L-glutamate + L-methionine
- MetH1, Methionine synthase I (cobalamin-dependent), methyltransferase domain (COG0646; EC 2.1.1.13): L21SP4_RS01650 (WP_052881029.1, 294 aa), L21SP4_RS09285 (WP_074041443.1, 308 aa)
  (6S)-5-methyl-5,6,7,8-tetrahydrofolate + L-homocysteine = (6S)-5,6,7,8-tetrahydrofolate + L-methionine
- MetH2, Methionine synthase I, cobalamin-binding domain (COG1410; EC 2.1.1.13): L21SP4_RS09885 (WP_052882501.1, 347 aa), L21SP4_RS11905 (WP_052882859.1, 339 aa)
  (6S)-5-methyl-5,6,7,8-tetrahydrofolate + L-homocysteine = (6S)-5,6,7,8-tetrahydrofolate + L-methionine
- MetK, S-adenosylmethionine synthetase (COG0192; EC 2.5.1.6): L21SP4_RS03870 (WP_052881427.1, 389 aa)
  L-methionine + ATP + H2O = S-adenosyl-L-methionine + phosphate + diphosphate
Not found in this genome: MetA (COG1897), MetK2 (COG1812)
